Galactose metabolism in Faecalibaculum rodentium Alo17
Subsystem of EMBL GEMs Faecalibaculum rodentium Alo17, a genome-scale metabolic model of Faecalibaculum rodentium Alo17. It holds 4 reactions and 3 genes.
The model file names no subsystems; reactions are grouped by the subsystem or pathway that their identifiers have in BiGG, VMH, KEGG or MetaCyc, so a group may be only a fragment of its pathway.

- H2O + Lactose-6-phosphate -> D-Glucose + D-Galactose 6-phosphate in the cytosol. 6-phospho-beta-galactosidase, encoded by lacG.
- D-Galactose 6-phosphate <-> D-Tagatose 6-phosphate in the cytosol. Galactose-6-phosphate isomerase, no gene assigned.
- Alpha-D-Galactose 1-phosphate + H+ + UTP <-> Diphosphate + UDPgalactose in the cytosol. Galactose 1 phosphate uridylyltransferase (EC 2.7.7.64), encoded by aalo17_RS01390.
- H2O + Raffinose -> D-Galactose + Sucrose in the cytosol. Raffinose galactohydrolase (EC 3.2.1.22), encoded by aalo17_RS08270.